Disease: Klippel-Trenaunay syndrome
Species: Mus musculus
Database: Rat Genome Database disease ontology annotations
Description: A syndrome that is characterized by large cutaneous hemangiomata with hypertrophy of the related bones and soft tissues.
Identifier: DOID:2926
Synonyms: ANGIOOSTEOHYPERTROPHIC SYNDROME; Angio Osteohypertrophy Syndrome; Angioosteohypertrophy Syndrome; Angioosteohypertrophy Syndromes; angio-osteohypertrophy syndromes; Congenital Dysplastic Angiopathies
Parent terms: is a syndrome; is a Angiomatosis
Evidence codes: ISO sequence orthology

Genes annotated directly (2):
- Pik3ca (phosphatidylinositol-4,5-bisphosphate 3-kinase catalytic subunit alpha): ISO from ClinVar PMID:15016963
- Gnaq (guanine nucleotide binding protein, alpha q polypeptide): ISO from ClinVar PMID:23656586
